N(7)-methylguanine-tRNA biosynthesis in Streptomyces collinus Tu 365

Class: tRNA modification. Proteins placed by automatic annotation (unreviewed entries).

Member: tRNA (guanine(46)-N(7))-methyltransferase (EC 2.1.1.33). Genes: trmB (B446_18240, S5V5N1)
  guanosine(46) in tRNA + S-adenosyl-L-methionine = N(7)-methylguanosine(46) in tRNA + S-adenosyl-L-homocysteine [RHEA:42708]
